Organism: Micromonas commoda
Source: MapMan bin assignment (PLAZA 5.0)

Genes assigned to this bin (1):
- MCO07G020

MapMan bin: RNA processing > messenger ribonucleoparticle (mRNP) export > TREX-2 mRNP trafficking complex > component DSS1/Sem1
Identifier: 16.10.2.4
Parent bin: RNA processing > messenger ribonucleoparticle (mRNP) export > TREX-2 mRNP trafficking complex
